Organism: Paenirhodobacter enshiensis. Proteins placed by automatic annotation (unreviewed entries).

Sub-pathway: dUMP from dCTP (dUTP route)
Step 2 of 2: dUTP diphosphatase (EC 3.6.1.23). Genes: dut (CG50_10955, A0A086XQK1)
  dUTP + H2O = dUMP + diphosphate + H(+) [RHEA:10248]

Pathway: dUMP biosynthesis (pyrimidine metabolism) in Paenirhodobacter enshiensis.
